Glycerolipid metabolism - Salinivibrio costicola
KEGG pathway scot00561
Organism: Salinivibrio costicola (Prokaryotes > Bacteria > other Gammaproteobacteria > Salinivibrio)
Derived from the reference map by orthology, which does not show that the pathway is active here.
Class: Metabolism > Lipid metabolism

Reactions:
- sn-Glycerol 3-phosphate => 1-Acyl-sn-glycerol 3-phosphate. sn-Glycerol 3-phosphate + Acyl-CoA <=> 1-Acyl-sn-glycerol 3-phosphate + CoA (R00851, EC 2.3.1.15). Catalysed by glycerol-3-phosphate O-acyltransferase: plsB (HBA18_00470).
- 1-Acyl-sn-glycerol 3-phosphate => Phosphatidate. Phosphatidate + CoA <=> 1-Acyl-sn-glycerol 3-phosphate + Acyl-CoA (R02241, EC 2.3.1.51). Catalysed by 1-acyl-sn-glycerol-3-phosphate acyltransferase: HBA18_11615.
- Glycerol => sn-Glycerol 3-phosphate. ATP + Glycerol <=> ADP + sn-Glycerol 3-phosphate (R00847, EC 2.7.1.30). Catalysed by glycerol kinase: glpK (HBA18_15270).
- Acyl phosphate + sn-Glycerol 3-phosphate => 1-Acyl-sn-glycerol 3-phosphate. Acyl phosphate + sn-Glycerol 3-phosphate <=> 1-Acyl-sn-glycerol 3-phosphate + Orthophosphate (R12241, EC 2.3.1.275). Catalysed by acyl phosphate:glycerol-3-phosphate acyltransferase: plsY (HBA18_01685).
- 1,2-Diacyl-sn-glycerol => Phosphatidate. ATP + 1,2-Diacyl-sn-glycerol <=> ADP + Phosphatidate (R02240, EC 2.7.1.107). Catalysed by diacylglycerol kinase (ATP): HBA18_15090, HBA18_16125; diacylglycerol kinase (ATP): HBA18_15240.
- Glycerol <=> Glycerone. Glycerol + NAD+ <=> Glycerone + NADH + H+ (R01034, EC 1.1.1.6). Catalysed by glycerol dehydrogenase: HBA18_05825.
- D-Glycerate => 2-Phospho-D-glycerate. D-Glycerate + ATP <=> 2-Phospho-D-glycerate + ADP (R08572, EC 2.7.1.165). Catalysed by glycerate 2-kinase: HBA18_02410.
- Acyl-[acyl-carrier protein] => Acyl phosphate. Acyl-[acyl-carrier protein] + Orthophosphate <=> Acyl phosphate + Acyl-carrier protein (R12240, EC 2.3.1.274). Catalysed by phosphate acyltransferase: plsX (HBA18_08775).
